# Cell cycle organisation > DNA replication > elongation > DNA polymerase alpha complex > primase component POLA3

Organism: Tarenaya hassleriana
Source: MapMan bin assignment (PLAZA 5.0)

Genes assigned to this bin (2):
- THA.LOC104807138
- THA.LOC104825491

Identifier: 13.2.3.1.3
Parent bin: Cell cycle organisation > DNA replication > elongation > DNA polymerase alpha complex
